Poly-(R)-3-hydroxybutanoate biosynthesis in Lichenicoccus roseus

Class: Biopolymer metabolism. Proteins placed by automatic annotation (unreviewed entries).

Other members. Genes: FE263_16190 (A0A5R9J1M6)
